1-deoxy-D-xylulose 5-phosphate biosynthesis in Mesobacillus subterraneus

Class: Metabolic intermediate biosynthesis. Proteins placed by automatic annotation (unreviewed entries).

Sub-pathway: 1-deoxy-D-xylulose 5-phosphate from D-glyceraldehyde 3-phosphate and pyruvate
Step 1 of 1: 1-deoxy-D-xylulose-5-phosphate synthase (EC 2.2.1.7). Genes: dxs (UB32_10980, A0A0D6Z8U6)
  D-glyceraldehyde 3-phosphate + pyruvate + H(+) = 1-deoxy-D-xylulose 5-phosphate + CO2 [RHEA:12605]
